Pathway: Arginine and proline metabolism - Gloeobacter kilaueensis
KEGG pathway glj00330
Organism: Gloeobacter kilaueensis (Prokaryotes > Bacteria > Cyanobacteriota > Gloeobacter)
The steps and any description are KEGG's general ones. This genome's genes are matched to them by orthology.
Class: Metabolism > Amino acid metabolism

Proline biosynthesis, glutamate => proline (module M00015, complete in this genome):
1) L-Glutamate => L-Glutamyl 5-phosphate. ATP + L-Glutamate <=> ADP + L-Glutamyl 5-phosphate (R00239, EC 2.7.2.11). Catalysed by glutamate 5-kinase: proB (GKIL_2983).
2) L-Glutamyl 5-phosphate => L-Glutamate 5-semialdehyde. L-Glutamate 5-semialdehyde + Orthophosphate + NADP+ <=> L-Glutamyl 5-phosphate + NADPH + H+ (R03313, EC 1.2.1.41). Catalysed by glutamate-5-semialdehyde dehydrogenase: proA (GKIL_2639).
3) L-Glutamate 5-semialdehyde <=> (S)-1-Pyrroline-5-carboxylate. L-Glutamate 5-semialdehyde <=> (S)-1-Pyrroline-5-carboxylate + H2O (R03314). Non-enzymatic.
4) (S)-1-Pyrroline-5-carboxylate <=> L-Proline. L-Proline + NADP+ <=> (S)-1-Pyrroline-5-carboxylate + NADPH + H+ (R01251, EC 1.5.1.2). Catalysed by pyrroline-5-carboxylate reductase: proC (GKIL_3874).

Proline degradation, proline => glutamate (module M00970, complete in this genome):
1) L-Proline => (S)-1-Pyrroline-5-carboxylate. L-Proline + Quinone <=> (S)-1-Pyrroline-5-carboxylate + Hydroquinone (R01253, EC 1.5.5.2). Catalysed by RHH-type transcriptional regulator, proline utilization regulon repressor / proline dehydrogenase / delta 1-pyrroline-5-carboxylate dehydrogenase: putA (GKIL_0589).
2) (S)-1-Pyrroline-5-carboxylate <=> L-Glutamate 5-semialdehyde. L-Glutamate 5-semialdehyde <=> (S)-1-Pyrroline-5-carboxylate + H2O (R03314). Non-enzymatic.
3) L-Glutamate 5-semialdehyde => L-Glutamate. L-Glutamate 5-semialdehyde + NADP+ + H2O <=> L-Glutamate + NADPH + H+ (R13148, EC 1.2.1.88). Catalysed by RHH-type transcriptional regulator, proline utilization regulon repressor / proline dehydrogenase / delta 1-pyrroline-5-carboxylate dehydrogenase: putA.

Polyamine biosynthesis, arginine => agmatine => putrescine => spermidine (module M00133, partly present):
1) L-Arginine => Agmatine. L-Arginine <=> Agmatine + CO2 (R00566, EC 4.1.1.19). Catalysed by arginine decarboxylase: speA (GKIL_1996).
2) Agmatine => Putrescine. Agmatine + H2O <=> Putrescine + Urea (R01157, EC 3.5.3.11). Catalysed by agmatinase: speB (GKIL_0616).
3) New starting compound: S-Adenosyl-L-methionine => S-Adenosylmethioninamine. Reaction R00178. No gene is listed for this step.
4) S-Adenosylmethioninamine + Putrescine => Spermidine. Reaction R01920. No gene is listed for this step.

Further reactions:
* (S)-1-Pyrroline-5-carboxylate <=> L-Proline. L-Proline + NAD+ <=> (S)-1-Pyrroline-5-carboxylate + NADH + H+ (R01248, EC 1.5.1.2). Catalysed by pyrroline-5-carboxylate reductase: proC.
* 4-Guanidinobutanamide => 4-Guanidinobutanoate. 4-Guanidinobutanamide + H2O <=> 4-Guanidinobutanoate + Ammonia (R03180, EC 3.5.1.4). Catalysed by amidase: gatA (GKIL_3893).
* Agmatine => N-Carbamoylputrescine. Agmatine + H2O <=> N-Carbamoylputrescine + Ammonia (R01416, EC 3.5.3.12). Catalysed by agmatine deiminase: GKIL_2549.
* N-Carbamoylputrescine => Putrescine. N-Carbamoylputrescine + H2O <=> Putrescine + CO2 + Ammonia (R01152, EC 3.5.1.53). Catalysed by N-carbamoylputrescine amidase: aguB (GKIL_2546).
* Creatinine => N-Methylhydantoin. Creatinine + H2O <=> N-Methylhydantoin + Ammonia (R02922, EC 3.5.4.21). Catalysed by cytosine/creatinine deaminase: codA (GKIL_2538).
* N-Methylhydantoin <=> N-Carbamoylsarcosine. ATP + N-Methylhydantoin + 2 H2O <=> ADP + Orthophosphate + N-Carbamoylsarcosine (R03187, EC 3.5.2.14). Catalysed by N-methylhydantoinase A: hyuA (GKIL_0031); N-methylhydantoinase B: hyuB (GKIL_3530).
* L-Glutamate 5-semialdehyde => L-Glutamate. L-Glutamate 5-semialdehyde + NAD+ + H2O <=> L-Glutamate + NADH + H+ (R00245, EC 1.2.1.88). Catalysed by RHH-type transcriptional regulator, proline utilization regulon repressor / proline dehydrogenase / delta 1-pyrroline-5-carboxylate dehydrogenase: putA.
* (S)-1-Pyrroline-5-carboxylate => L-Glutamate. (S)-1-Pyrroline-5-carboxylate + NAD+ + 2 H2O <=> L-Glutamate + NADH + H+ (R00707, EC 1.2.1.88). Catalysed by RHH-type transcriptional regulator, proline utilization regulon repressor / proline dehydrogenase / delta 1-pyrroline-5-carboxylate dehydrogenase: putA.
* L-1-Pyrroline-3-hydroxy-5-carboxylate => Hydroxyproline. Hydroxyproline + NAD+ <=> L-1-Pyrroline-3-hydroxy-5-carboxylate + NADH + H+ (R03291, EC 1.5.1.2). Catalysed by pyrroline-5-carboxylate reductase: proC.
* L-1-Pyrroline-3-hydroxy-5-carboxylate => Hydroxyproline. Hydroxyproline + NADP+ <=> L-1-Pyrroline-3-hydroxy-5-carboxylate + NADPH + H+ (R03293, EC 1.5.1.2). Catalysed by pyrroline-5-carboxylate reductase: proC.
* L-4-Hydroxyglutamate semialdehyde => L-erythro-4-Hydroxyglutamate. L-erythro-4-Hydroxyglutamate + NADH + H+ <=> L-4-Hydroxyglutamate semialdehyde + NAD+ + H2O (R05051, EC 1.2.1.88). Catalysed by RHH-type transcriptional regulator, proline utilization regulon repressor / proline dehydrogenase / delta 1-pyrroline-5-carboxylate dehydrogenase: putA.
* L-erythro-4-Hydroxyglutamate => (4R)-4-Hydroxy-2-oxoglutarate. L-erythro-4-Hydroxyglutamate + 2-Oxoglutarate <=> (4R)-4-Hydroxy-2-oxoglutarate + L-Glutamate (R05052, EC 2.6.1.1). Catalysed by aspartate aminotransferase: aspB (GKIL_2874).
* L-1-Pyrroline-3-hydroxy-5-carboxylate => L-erythro-4-Hydroxyglutamate. L-1-Pyrroline-3-hydroxy-5-carboxylate + NAD+ + 2 H2O <=> L-erythro-4-Hydroxyglutamate + NADH + H+ (R04444, EC 1.2.1.88). Catalysed by RHH-type transcriptional regulator, proline utilization regulon repressor / proline dehydrogenase / delta 1-pyrroline-5-carboxylate dehydrogenase: putA.
* L-1-Pyrroline-3-hydroxy-5-carboxylate => L-erythro-4-Hydroxyglutamate. L-1-Pyrroline-3-hydroxy-5-carboxylate + NADP+ + 2 H2O <=> L-erythro-4-Hydroxyglutamate + NADPH + H+ (R04445, EC 1.2.1.88). Catalysed by RHH-type transcriptional regulator, proline utilization regulon repressor / proline dehydrogenase / delta 1-pyrroline-5-carboxylate dehydrogenase: putA.
* D-Proline => 1-Pyrroline-2-carboxylate. D-Proline + Oxygen <=> 1-Pyrroline-2-carboxylate + Hydrogen peroxide (R02894, EC 1.4.3.3). Catalysed by D-amino-acid oxidase: GKIL_3983.
* Peptide => L-Proline. Peptide + H2O <=> L-Proline + Peptide (R00135, EC 3.4.11.5). Catalysed by proline iminopeptidase: pip (GKIL_1434), pip (GKIL_4254).

Modules complete in this genome:
* Proline biosynthesis, glutamate => proline (M00015)
* Proline degradation, proline => glutamate (M00970)
